One subsystem of EMBL GEMs Sulfurospirillum barnesii SES 3, a genome-scale metabolic model of Sulfurospirillum barnesii SES 3: 32 reactions and 16 genes.
The model file names no subsystems; reactions are grouped by the subsystem or pathway that their identifiers have in BiGG, VMH, KEGG or MetaCyc, so a group may be only a fragment of its pathway.

1. 3-cis-2-trans-enoyl-CoA isomerase, EC 5.3.3.8
   Tetradecenoyl-CoA (n-C14:1CoA) <-> Trans-Tetradec-2-enoyl-CoA  (cytosol)
   Genes: WP_014770251.1

2. 3-cis-2-trans-enoyl-CoA isomerase, EC 5.3.3.8
   Hexadecenoyl-CoA (n-C16:1CoA) <-> Trans-Hexadec-2-enoyl-CoA  (cytosol)
   Genes: WP_014770251.1

3. 3-hydroxyacyl-CoA dehydratase (3-hydroxyhexadecanoyl-CoA), EC 4.2.1.74
   (S)-3-Hydroxyhexadecanoyl-CoA <-> H2O + Trans-Hexadec-2-enoyl-CoA  (cytosol)

4. 3-cis-2-trans-enoyl-CoA isomerase, EC 5.3.3.8
   Octadecenoyl-CoA (n-C18:1CoA) <-> Trans-Octadec-2-enoyl-CoA  (cytosol)
   Genes: WP_014770251.1

5. 3-hydroxyacyl-CoA dehydratase (3-hydroxyoctadecanoyl-CoA), EC 4.2.1.134
   (S)-3-Hydroxyoctadecanoyl-CoA <-> H2O + Trans-Octadec-2-enoyl-CoA  (cytosol)

6. 3-hydroxyacyl-CoA dehydratase (3-hydroxybutanoyl-CoA), EC 4.2.1.55
   (S)-3-Hydroxybutanoyl-CoA <-> Crotonoyl-CoA + H2O  (cytosol)

7. 3-hydroxyacyl-CoA dehydrogenase (acetoacetyl-CoA), EC 1.1.1.35
   (S)-3-Hydroxybutanoyl-CoA + NAD+ -> Acetoacetyl-CoA + H+ + NADH  (cytosol)
   Genes: WP_014770251.1

8. Acetyl-CoA C-acetyltransferase, EC 2.3.1.9
   2 Acetyl-CoA <-> Acetoacetyl-CoA + CoA  (cytosol)

9. 3-hydroxyacyl-CoA dehydrogenase (3-oxohexadecanoyl-CoA), EC 1.1.1.35
   (S)-3-Hydroxyhexadecanoyl-CoA + NAD+ -> 3-Oxohexadecanoyl-CoA + H+ + NADH  (cytosol)
   Genes: WP_014770251.1

10. Acetyl-CoA C-acyltransferase (tetradecanoyl-CoA) (r), EC 2.3.1.9
   Acetyl-CoA + Tetradecanoyl-CoA (n-C14:0CoA) <-> 3-Oxohexadecanoyl-CoA + CoA  (cytosol)

11. 3-hydroxyacyl-CoA dehydrogenase (3-oxooctadecanoyl-CoA), EC 1.1.1.35
   (S)-3-Hydroxyoctadecanoyl-CoA + NAD+ -> 3-Oxooctadecanoyl-CoA + H+ + NADH  (cytosol)
   Genes: WP_014770251.1

12. Acetyl-CoA acyltransferase (hexadecanoyl-CoA), (r)
   3-Oxooctadecanoyl-CoA + CoA <-> Acetyl-CoA + Palmitoyl-CoA (n-C16:0CoA)  (cytosol)

13. Acetyl-CoA carboxylase, EC 6.4.1.2
   Acetyl-CoA + ATP + Bicarbonate -> ADP + H+ + Malonyl-CoA + Phosphate  (cytosol)
   Genes: WP_014768777.1 and WP_014770084.1 and WP_014770563.1 and WP_014770564.1

14. Malonyl-CoA-ACP transacylase, EC 2.3.1.86
   Acyl carrier protein + Malonyl-CoA <-> CoA + Malonyl-[acyl-carrier protein]  (cytosol)
   Genes: WP_014768770.1

15. Fatty acid biosynthesis (n-C14:0)
   Acetoacetyl-ACP + 17 H+ + 5 Malonyl-[acyl-carrier protein] + 12 NADPH -> 5 Acyl carrier protein + 5 CO2 + 6 H2O + Myristoyl-ACP (n-C14:0ACP) + 12 NADP+  (cytosol)
   Genes: WP_014768412.1 and WP_014768667.1 and WP_014770085.1 and WP_014770087.1

16. Acetyl-CoA ACP transacylase, EC 2.3.1.86
   Acyl carrier protein + Acetyl-CoA <-> Acetyl-ACP + CoA  (cytosol)
   Genes: WP_014768457.1 or WP_014770021.1 or WP_014770389.1 or (WP_014770086.1 and WP_014770395.1)

17. Beta-ketoacyl-ACP synthase, EC 2.3.1.86
   Acetyl-ACP + H+ + Malonyl-[acyl-carrier protein] -> Acyl carrier protein + Acetoacetyl-ACP + CO2  (cytosol)
   Genes: WP_014770085.1 or WP_014770389.1 or WP_014770395.1 or WP_014770400.1

18. Fatty acid biosynthesis (n-C16:0)
   Acetoacetyl-ACP + 20 H+ + 6 Malonyl-[acyl-carrier protein] + 14 NADPH -> 6 Acyl carrier protein + 6 CO2 + 7 H2O + 14 NADP+ + Palmitoyl-ACP (n-C16:0ACP)  (cytosol)
   Genes: WP_014768412.1 and WP_014768667.1 and WP_014770085.1 and WP_014770087.1

19. Phosphatidic acid synthase (Ecoli)
   Glycerol 3-phosphate + 0.14 Cis-hexadec-9-enoyl-[acyl-carrier protein] (n-C16:1) + 0.04 Myristoyl-ACP (n-C14:0ACP) + Cis-octadec-11-enoyl-[acyl-carrier protein] (n-C18:1) + 0.72 Palmitoyl-ACP (n-C16:0ACP) + 0.1 Cis-tetradec-7-enoyl-[acyl-carrier protein] (n-C14:1) -> 2 Acyl carrier protein + 0.02 Phosphatidate (E.coli)  (cytosol)

20. Fatty acid biosynthesis (n-C18:1)
   Acetoacetyl-ACP + 22 H+ + 7 Malonyl-[acyl-carrier protein] + 15 NADPH -> 7 Acyl carrier protein + 7 CO2 + 8 H2O + 15 NADP+ + Cis-octadec-11-enoyl-[acyl-carrier protein] (n-C18:1)  (cytosol)
   Genes: WP_014768412.1 and WP_014768667.1 and WP_014770085.1 and WP_014770087.1

21. Beta-ketoacyl-ACP synthase (2), EC 2.3.1.180
   Acetyl-CoA + H+ + Malonyl-[acyl-carrier protein] -> Acetoacetyl-ACP + CO2 + CoA  (cytosol)
   Genes: WP_014768457.1 or WP_014770021.1 or WP_014770389.1 or WP_014770395.1

22. Malonyl-ACP decarboxylase, EC 4.1.1.87
   H+ + Malonyl-[acyl-carrier protein] -> Acetyl-ACP + CO2  (cytosol)
   Genes: WP_014770389.1

23. 3-hydroxyacyl-CoA dehydrogenase (3-oxohexanoyl-CoA), EC 1.1.1.35
   3-Oxohexanoyl-CoA + H+ + NADH <-> (S)-3-Hydroxyhexanoyl-CoA + NAD+  (cytosol)

24. 3-hydroxyacyl-CoA dehydrogenase (3-oxohexanoyl-CoA), EC 1.1.1.35
   (S)-3-Hydroxyhexanoyl-CoA + NAD+ -> 3-Oxohexanoyl-CoA + H+ + NADH  (cytosol)
   Genes: WP_014770251.1

25. 3-hydroxyacyl-CoA dehydrogenase (3-oxooctanoyl-CoA), EC 1.1.1.35
   3-Oxooctanoyl-CoA + H+ + NADH <-> (S)-3-Hydroxyoctanoyl-CoA + NAD+  (cytosol)

26. 3-hydroxyacyl-CoA dehydrogenase (3-oxooctanoyl-CoA), EC 1.1.1.35
   (S)-3-Hydroxyoctanoyl-CoA + NAD+ -> 3-Oxooctanoyl-CoA + H+ + NADH  (cytosol)
   Genes: WP_014770251.1

27. 3-hydroxyacyl-CoA dehydrogenase (3-oxodecanoyl-CoA), EC 1.1.1.35
   3-Oxodecanoyl-CoA + H+ + NADH <-> (S)-3-Hydroxydecanoyl-CoA + NAD+  (cytosol)

28. 3-hydroxyacyl-CoA dehydrogenase (3-oxodecanoyl-CoA), EC 1.1.1.35
   (S)-3-Hydroxydecanoyl-CoA + NAD+ -> 3-Oxodecanoyl-CoA + H+ + NADH  (cytosol)
   Genes: WP_014770251.1

29. 3-hydroxyacyl-CoA dehydrogenase (3-oxododecanoyl-CoA), EC 1.1.1.35
   3-Oxododecanoyl-CoA + H+ + NADH <-> (S)-3-Hydroxydodecanoyl-CoA + NAD+  (cytosol)

30. 3-hydroxyacyl-CoA dehydrogenase (3-oxododecanoyl-CoA), EC 1.1.1.35
   (S)-3-Hydroxydodecanoyl-CoA + NAD+ -> 3-Oxododecanoyl-CoA + H+ + NADH  (cytosol)
   Genes: WP_014770251.1

31. 3-hydroxyacyl-CoA dehydrogenase (3-oxotetradecanoyl-CoA), EC 1.1.1.35
   3-Oxotetradecanoyl-CoA + H+ + NADH <-> (S)-3-Hydroxytetradecanoyl-CoA + NAD+  (cytosol)

32. 3-hydroxyacyl-CoA dehydrogenase (3-oxotetradecanoyl-CoA), EC 1.1.1.35
   (S)-3-Hydroxytetradecanoyl-CoA + NAD+ -> 3-Oxotetradecanoyl-CoA + H+ + NADH  (cytosol)
   Genes: WP_014770251.1

Subsystem: Membrane Lipid Metabolism